Mureine biosynthesis in Laribacter hongkongensis HLHK9

Genome GCF_000021025.1 (Betaproteobacteria); 11 of 11 orthologous groups present.

- MurA, UDP-N-acetylglucosamine enolpyruvyl transferase (COG0766; EC 2.5.1.7): LHK_RS11580 (WP_012698016.1, 417 aa)
- MurB, UDP-N-acetylmuramate dehydrogenase (COG0812; 1.3.1.98): LHK_RS11485 (WP_012698002.1, 340 aa)
- MurC, UDP-N-acetylmuramate-alanine ligase (COG0773; EC 6.3.2.8): LHK_RS03580 (WP_012696239.1, 459 aa), LHK_RS14010 (WP_012698495.1, 469 aa)
- MurD, UDP-N-acetylmuramoylalanine-D-glutamate ligase (COG0771; EC 6.3.2.9): LHK_RS14025 (WP_041826138.1, 452 aa)
- MurE, UDP-N-acetylmuramyl tripeptide synthase (COG0769; EC 6.3.2.13): LHK_RS08940 (WP_012697438.1, 710 aa), LHK_RS08945 (WP_012697440.1, 856 aa), LHK_RS14040 (WP_012698502.1, 491 aa)
- MurF, UDP-N-acetylmuramyl pentapeptide synthase (COG0770; EC 6.3.2.10): LHK_RS14035 (WP_012698501.1, 452 aa)
- Rfe, UDP-N-acetylmuramyl pentapeptide phosphotransferase/UDP-N-acetylglucosamine-1-phosphate transferase (COG0472; EC 2.7.8.13): LHK_RS12720 (WP_228369882.1, 373 aa), LHK_RS14030 (WP_012698500.1, 361 aa)
- MurG, UDP-N-acetylglucosamine:LPS N-acetylglucosamine transferase (COG0707; EC 2.4.1.227): LHK_RS14015 (WP_041826136.1, 349 aa)
- MurI, Glutamate racemase (COG0796; EC 5.1.1.3): LHK_RS11355 (WP_012697972.1, 272 aa)
- DdlA, D-alanine-D-alanine ligase (COG1181; EC 6.3.2.4): LHK_RS08940 (WP_012697438.1, 710 aa), LHK_RS08945 (WP_012697440.1, 856 aa), LHK_RS14005 (WP_012698494.1, 308 aa)
- Alr, Alanine racemase (COG0787; EC 5.1.1.1): LHK_RS01670 (WP_012695839.1, 359 aa)
